Urea degradation in Penicillium camemberti FM 013

Class: Nitrogen metabolism. Proteins placed by automatic annotation (unreviewed entries).

Sub-pathway: CO(2) and NH(3) from urea (urease route)
Step 1 of 1: urease (EC 3.5.1.5). Genes: PCAMFM013_S006g000296 (A0A0G4P611), PCAMFM013_S020g000123 (A0A0G4PKU1)
  urea + 2 H2O + H(+) = hydrogencarbonate + 2 NH4(+) [RHEA:20557]
